Organism: Chlamydomonas reinhardtii
Source: MapMan bin assignment (PLAZA 5.0)

Genes assigned to this bin (1):
- CHLRE_17g725100v5 (uncharacterized protein)

MapMan bin: RNA biosynthesis > RNA polymerase II-dependent transcription > transcription termination > R-loop removal > type-1A topoisomerase (TOP3b)
Identifier: 15.3.6.2.3
Parent bin: RNA biosynthesis > RNA polymerase II-dependent transcription > transcription termination > R-loop removal
